One subsystem of EMBL GEMs Mycoplasma pulmonis UAB CTIP, a genome-scale metabolic model of Mycoplasma pulmonis UAB CTIP: 73 reactions and 8 genes.
The model file names no subsystems; reactions are grouped by the subsystem or pathway that their identifiers have in BiGG, VMH, KEGG or MetaCyc, so a group may be only a fragment of its pathway.

reaction | equation | compartment | EC | gene rule | PMID
2-acyl-glycerophospho-glycerol acyltransferase (n-C14:1) | 2-Acyl-sn-glycero-3-phosphoglycerol (n-C14:1) + ATP + Tetradecenoate (n-C14:1) -> AMP + Phosphatidylglycerol (ditetradec-7-enoyl, n-C14:1) + Diphosphate | cytosol | - | - | -
Diacylglycerol kinase (n-C14:0) | 1,2-Diacyl-sn-glycerol (ditetradecanoyl, n-C14:0) + ATP -> ADP + H+ + 1,2-ditetradecanoyl-sn-glycerol 3-phosphate | cytosol | - | - | -
CDP-diacylglycerol synthetase (n-C14:0) | CTP + H+ + 1,2-ditetradecanoyl-sn-glycerol 3-phosphate -> CDP-1,2-ditetradecanoylglycerol + Diphosphate | cytosol | 2.7.7.41 | WP_010925275.1 or WP_041364220.1 | -
Phosphatidylglycerol synthase (n-C14:0) | CDP-1,2-ditetradecanoylglycerol + Glycerol 3-phosphate -> CMP + H+ + Phosphatidylglycerophosphate (ditetradecanoyl, n-C14:0) | cytosol | - | WP_041363941.1 | -
Phosphatidylglycerol phosphate phosphatase (n-C14:0) | H2O + Phosphatidylglycerophosphate (ditetradecanoyl, n-C14:0) -> Phosphatidylglycerol (ditetradecanoyl, n-C14:0) + Phosphate | cytosol | - | - | -
Diacylglycerol kinase (n-C14:1) | 1,2-Diacyl-sn-glycerol (ditetradec-7-enoyl, n-C14:1) + ATP -> ADP + H+ + 1,2-ditetradec-7-enoyl-sn-glycerol 3-phosphate | cytosol | - | - | -
CDP-diacylglycerol synthetase (n-C14:1) | CTP + H+ + 1,2-ditetradec-7-enoyl-sn-glycerol 3-phosphate -> CDP-1,2-ditetradec-7-enoylglycerol + Diphosphate | cytosol | 2.7.7.41 | WP_010925275.1 | -
CDP-Diacylglycerol pyrophostatase (n-C14:1) | CDP-1,2-ditetradec-7-enoylglycerol + H2O -> CMP + 2 H+ + 1,2-ditetradec-7-enoyl-sn-glycerol 3-phosphate | cytosol | 3.6.1.26 | - | -
Lysophospholipase L2 (2-acylglycerophosphotidate, n-C12:0) | 2-dodecanoyl-sn-glycerol 3-phosphate + H2O -> Dodecanoate (n-C12:0) + Glycerol 3-phosphate + 2 H+ | cytosol | 3.1.1.5 | - | -
Glycerol-3-phosphate acyltransferase (C12:0) | Dodecanoyl-ACP (n-C12:0ACP) + Glycerol 3-phosphate -> 1-dodecanoyl-sn-glycerol 3-phosphate + Acyl carrier protein | cytosol | 2.3.1.15 | WP_010924966.1 | -
1-tetradecanoyl-sn-glycerol 3-phosphate O-acyltransferase (n-C12:0) | 1-dodecanoyl-sn-glycerol 3-phosphate + Dodecanoyl-ACP (n-C12:0ACP) -> Acyl carrier protein + 1,2-didodecanoyl-sn-glycerol 3-phosphate | cytosol | 2.3.1.51 | WP_010924918.1 | -
CDP-diacylglycerol synthetase (n-C12:0) | CTP + H+ + 1,2-didodecanoyl-sn-glycerol 3-phosphate -> CDP-1,2-didodecanoylglycerol + Diphosphate | cytosol | 2.7.7.41 | WP_010925275.1 or WP_041364220.1 | -
Phosphatidylglycerol synthase (n-C12:0) | CDP-1,2-didodecanoylglycerol + Glycerol 3-phosphate -> CMP + H+ + Phosphatidylglycerophosphate (didodecanoyl, n-C12:0) | cytosol | 2.7.8.5 | WP_041363941.1 | -
Phosphatidylglycerol phosphate phosphatase (n-C14:0) | H2O + Phosphatidylglycerophosphate (didodecanoyl, n-C12:0) -> Phosphatidylglycerol (didodecanoyl, n-C12:0) + Phosphate | cytosol | 3.1.3.27 | - | -
Phosphatidylserine syntase (n-C12:0) | CDP-1,2-didodecanoylglycerol + L-Serine -> CMP + H+ + Phosphatidylserine (didodecanoyl, n-C12:0) | cytosol | 2.7.8.8 | - | -
Phosphatidylserine decarboxylase (n-C12:0) | H+ + Phosphatidylserine (didodecanoyl, n-C12:0) -> CO2 + Phosphatidylethanolamine (didodecanoyl, n-C12:0) | cytosol | 4.1.1.65 | - | -
Glycerol-3-phosphate acyltransferase (C14:0) | Glycerol 3-phosphate + Myristoyl-ACP (n-C14:0ACP) -> 1-tetradecanoyl-sn-glycerol 3-phosphate + Acyl carrier protein | cytosol | 2.3.1.15 | WP_010924966.1 | -
1-tetradecanoyl-sn-glycerol 3-phosphate O-acyltransferase (n-C14:0) | 1-tetradecanoyl-sn-glycerol 3-phosphate + Myristoyl-ACP (n-C14:0ACP) -> Acyl carrier protein + 1,2-ditetradecanoyl-sn-glycerol 3-phosphate | cytosol | 2.3.1.51 | WP_010924918.1 | -
Glycerol-3-phosphate acyltransferase (C16:0) | Glycerol 3-phosphate + Palmitoyl-ACP (n-C16:0ACP) -> 1-hexadecanoyl-sn-glycerol 3-phosphate + Acyl carrier protein | cytosol | 2.3.1.15 | WP_010924966.1 | -
1-hexadecanoyl-sn-glycerol 3-phosphate O-acyltransferase (n-C16:0) | 1-hexadecanoyl-sn-glycerol 3-phosphate + Palmitoyl-ACP (n-C16:0ACP) -> Acyl carrier protein + 1,2-dihexadecanoyl-sn-glycerol 3-phosphate | cytosol | 2.3.1.51 | WP_010924918.1 | -
CDP-diacylglycerol synthetase (n-C16:0) | CTP + H+ + 1,2-dihexadecanoyl-sn-glycerol 3-phosphate -> CDP-1,2-dihexadecanoylglycerol + Diphosphate | cytosol | 2.7.7.41 | WP_010925275.1 or WP_041364220.1 | -
Phosphatidylglycerol synthase (n-C16:0) | CDP-1,2-dihexadecanoylglycerol + Glycerol 3-phosphate -> CMP + H+ + Phosphatidylglycerophosphate (dihexadecanoyl, n-C16:0) | cytosol | 2.7.8.5 | WP_041363941.1 | -
Phosphatidylglycerol phosphate phosphatase (n-C16:0) | H2O + Phosphatidylglycerophosphate (dihexadecanoyl, n-C16:0) -> Phosphatidylglycerol (dihexadecanoyl, n-C16:0) + Phosphate | cytosol | 3.1.3.27 | - | -
Glycerol-3-phosphate acyltransferase (C16:1) | Glycerol 3-phosphate + Cis-hexadec-9-enoyl-[acyl-carrier protein] (n-C16:1) -> 1-hexadec-9-enoyl-sn-glycerol 3-phosphate + Acyl carrier protein | cytosol | 2.3.1.15 | WP_010924966.1 | -
1-hexadec-7-enoyl-sn-glycerol 3-phosphate O-acyltransferase (n-C16:1) | 1-hexadec-9-enoyl-sn-glycerol 3-phosphate + Cis-hexadec-9-enoyl-[acyl-carrier protein] (n-C16:1) -> Acyl carrier protein + 1,2-dihexadec-9-enoyl-sn-glycerol 3-phosphate | cytosol | 2.3.1.51 | WP_010924918.1 | -
CDP-diacylglycerol synthetase (n-C16:1) | CTP + H+ + 1,2-dihexadec-9-enoyl-sn-glycerol 3-phosphate -> CDP-1,2-dihexadec-9-enoylglycerol + Diphosphate | cytosol | 2.7.7.41 | WP_010925275.1 or WP_041364220.1 | -
Phosphatidylglycerol synthase (n-C16:1) | CDP-1,2-dihexadec-9-enoylglycerol + Glycerol 3-phosphate -> CMP + H+ + Phosphatidylglycerophosphate (dihexadec-9-enoyl, n-C16:1) | cytosol | 2.7.8.5 | WP_041363941.1 | -
Phosphatidylglycerol phosphate phosphatase (n-C16:1) | H2O + Phosphatidylglycerophosphate (dihexadec-9-enoyl, n-C16:1) -> Phosphatidylglycerol (dihexadec-9-enoyl, n-C16:1) + Phosphate | cytosol | 3.1.3.27 | - | -
Glycerol-3-phosphate acyltransferase (C18:0) | Glycerol 3-phosphate + Octadecanoyl-ACP (n-C18:0ACP) -> 1-octadecanoyl-sn-glycerol 3-phosphate + Acyl carrier protein | cytosol | 2.3.1.15 | WP_010924966.1 | -
1-octadecanoyl-sn-glycerol 3-phosphate O-acyltransferase (n-C18:0) | 1-octadecanoyl-sn-glycerol 3-phosphate + Octadecanoyl-ACP (n-C18:0ACP) -> Acyl carrier protein + 1,2-dioctadecanoyl-sn-glycerol 3-phosphate | cytosol | 2.3.1.51 | WP_010924918.1 | -
CDP-diacylglycerol synthetase (n-C18:0) | CTP + H+ + 1,2-dioctadecanoyl-sn-glycerol 3-phosphate -> CDP-1,2-dioctadecanoylglycerol + Diphosphate | cytosol | 2.7.7.41 | WP_010925275.1 or WP_041364220.1 | -
Phosphatidylglycerol synthase (n-C18:0) | CDP-1,2-dioctadecanoylglycerol + Glycerol 3-phosphate -> CMP + H+ + Phosphatidylglycerophosphate (dioctadecanoyl, n-C18:0) | cytosol | 2.7.8.5 | WP_041363941.1 | -
Phosphatidylglycerol phosphate phosphatase (n-C18:0) | H2O + Phosphatidylglycerophosphate (dioctadecanoyl, n-C18:0) -> Phosphatidylglycerol (dioctadecanoyl, n-C18:0) + Phosphate | cytosol | 3.1.3.27 | - | -
Glycerol-3-phosphate acyltransferase (C18:1) | Glycerol 3-phosphate + Cis-octadec-11-enoyl-[acyl-carrier protein] (n-C18:1) -> 1-octadec-11-enoyl-sn-glycerol 3-phosphate + Acyl carrier protein | cytosol | 2.3.1.15 | WP_010924966.1 | -
1-octadec-7-enoyl-sn-glycerol 3-phosphate O-acyltransferase (n-C18:1) | 1-octadec-11-enoyl-sn-glycerol 3-phosphate + Cis-octadec-11-enoyl-[acyl-carrier protein] (n-C18:1) -> Acyl carrier protein + 1,2-dioctadec-11-enoyl-sn-glycerol 3-phosphate | cytosol | 2.3.1.51 | WP_010924918.1 | -
CDP-diacylglycerol synthetase (n-C18:1) | CTP + H+ + 1,2-dioctadec-11-enoyl-sn-glycerol 3-phosphate -> CDP-1,2-dioctadec-11-enoylglycerol + Diphosphate | cytosol | 2.7.7.41 | WP_010925275.1 or WP_041364220.1 | -
Phosphatidylglycerol synthase (n-C18:1) | CDP-1,2-dioctadec-11-enoylglycerol + Glycerol 3-phosphate -> CMP + H+ + Phosphatidylglycerophosphate (dioctadec-11-enoyl, n-C18:1) | cytosol | 2.7.8.5 | WP_041363941.1 | -
Phosphatidylglycerol phosphate phosphatase (n-C18:1) | H2O + Phosphatidylglycerophosphate (dioctadec-11-enoyl, n-C18:1) -> Phosphatidylglycerol (dioctadec-11-enoyl, n-C18:1) + Phosphate | cytosol | 3.1.3.27 | - | -
Glycerol-3-phosphate dehydrogenase (NAD) | Glycerol 3-phosphate + NAD+ <-> Dihydroxyacetone phosphate + H+ + NADH | cytosol | 1.1.1.94 | WP_010925068.1 | -
Glycerol-3-phosphate dehydrogenase (NADP) | Dihydroxyacetone phosphate + H+ + NADPH -> Glycerol 3-phosphate + NADP+ | cytosol | 1.1.1.94 | WP_010924928.1 | -
Lysophospholipase L2 (2-acylglycerophosphotidate, n-C16:0) | 2-hexadecanoyl-sn-glycerol 3-phosphate + H2O -> Glycerol 3-phosphate + 2 H+ + Hexadecanoate (n-C16:0) | cytosol | 3.1.1.5 | - | -
2-acyl-glycerophospho-ethanolamine acyltransferase (n-C16:0) | 2-Acyl-sn-glycero-3-phosphoethanolamine (n-C16:0) + ATP + Hexadecanoate (n-C16:0) -> AMP + Phosphatidylethanolamine (dihexadecanoyl, n-C16:0) + Diphosphate | cytosol | 2.3.1.40 | - | -
Lysophospholipase L2 (2-acylglycerophosphoethanolamine, n-C12:0) | 2-Acyl-sn-glycero-3-phosphoethanolamine (n-C12:0) + H2O -> Dodecanoate (n-C12:0) + Sn-Glycero-3-phosphoethanolamine + H+ | cytosol | - | - | -
Glycerophosphodiester phosphodiesterase (Glycerophosphoethanolamine) | Sn-Glycero-3-phosphoethanolamine + H2O -> Ethanolamine + Glycerol 3-phosphate + H+ | cytosol | 3.1.4.46 | WP_010925067.1 | -
Lysophospholipase L2 (2-acylglycerophosphoglycerol, n-C12:0) | 2-Acyl-sn-glycero-3-phosphoglycerol (n-C12:0) + H2O -> Dodecanoate (n-C12:0) + Glycerophosphoglycerol + H+ | cytosol | - | - | -
Glycerophosphodiester phosphodiesterase (Glycerophosphoglycerol) | Glycerophosphoglycerol + H2O -> Glycerol + Glycerol 3-phosphate + H+ | cytosol | 3.1.4.46 | WP_010925067.1 | -
Lysophospholipase L2 (2-acylglycerophosphoglycerol, n-C14:0) | 2-Acyl-sn-glycero-3-phosphoglycerol (n-C14:0) + H2O -> Glycerophosphoglycerol + H+ + Tetradecanoate (n-C14:0) | cytosol | - | - | -
2-acyl-glycerophospho-ethanolamine acyltransferase (n-C14:0) | 2-Acyl-sn-glycero-3-phosphoethanolamine (n-C14:0) + ATP + Tetradecanoate (n-C14:0) -> AMP + Phosphatidylethanolamine (ditetradecanoyl, n-C14:0) + Diphosphate | cytosol | - | - | -
Lysophospholipase L2 (2-acylglycerophosphoglycerol, n-C16:0) | 2-Acyl-sn-glycero-3-phosphoglycerol (n-C16:0) + H2O -> Glycerophosphoglycerol + H+ + Hexadecanoate (n-C16:0) | cytosol | - | - | -
Lysophospholipase L2 (2-acylglycerophosphoglycerol, n-C16:1) | 2-Acyl-sn-glycero-3-phosphoglycerol (n-C16:1) + H2O -> Glycerophosphoglycerol + H+ + Hexadecenoate (n-C16:1) | cytosol | - | - | -
2-acyl-glycerophospho-ethanolamine acyltransferase (n-C16:1) | 2-Acyl-sn-glycero-3-phosphoethanolamine (n-C16:1) + ATP + Hexadecenoate (n-C16:1) -> AMP + Phosphatidylethanolamine (dihexadec-9enoyl, n-C16:1) + Diphosphate | cytosol | - | - | -
Lysophospholipase L2 (2-acylglycerophosphoglycerol, n-C18:0) | 2-Acyl-sn-glycero-3-phosphoglycerol (n-C18:0) + H2O -> Glycerophosphoglycerol + H+ + Octadecanoate (n-C18:0) | cytosol | - | - | -
2-acyl-glycerophospho-ethanolamine acyltransferase (n-C18:0) | 2-Acyl-sn-glycero-3-phosphoethanolamine (n-C18:0) + ATP + Octadecanoate (n-C18:0) -> AMP + Phosphatidylethanolamine (dioctadecanoyl, n-C18:0) + Diphosphate | cytosol | 2.3.1.40 | - | -
Lysophospholipase L2 (2-acylglycerophosphoglycerol, n-C18:1) | 2-Acyl-sn-glycero-3-phosphoglycerol (n-C18:1) + H2O -> Glycerophosphoglycerol + H+ + Octadecenoate (n-C18:1) | cytosol | - | - | -
2-acyl-glycerophospho-ethanolamine acyltransferase (n-C18:1) | 2-Acyl-sn-glycero-3-phosphoethanolamine (n-C18:1) + ATP + Octadecenoate (n-C18:1) -> AMP + Phosphatidylethanolamine (dioctadec-11-enoyl, n-C18:1) + Diphosphate | cytosol | - | - | -
Phosphatidate phosphatase (periplasmic, n-C14:0) | H2O + 1,2-ditetradecanoyl-sn-glycerol 3-phosphate -> 1,2-Diacyl-sn-glycerol (ditetradecanoyl, n-C14:0) + Phosphate | periplasm | - | - | -
Phosphatidate phosphatase (periplasmic, n-C14:1) | H2O + 1,2-ditetradec-7-enoyl-sn-glycerol 3-phosphate -> 1,2-Diacyl-sn-glycerol (ditetradec-7-enoyl, n-C14:1) + Phosphate | periplasm | - | - | -
Phospholipase A1 (phosphatidate, n-C12:0) (periplasm) | H2O + 1,2-didodecanoyl-sn-glycerol 3-phosphate -> 2-dodecanoyl-sn-glycerol 3-phosphate + Dodecanoate (n-C12:0) | periplasm | 3.1.1.32 | - | -
Phospholipase A1 (phosphatidate, n-C16:0) (periplasm) | H2O + 1,2-dihexadecanoyl-sn-glycerol 3-phosphate -> 2-hexadecanoyl-sn-glycerol 3-phosphate + Hexadecanoate (n-C16:0) | periplasm | 3.1.1.32 | - | -
Phospholipase A1 (phosphatidylethanolamine, n-C12:0) (periplasm) | H2O + Phosphatidylethanolamine (didodecanoyl, n-C12:0) -> 2-Acyl-sn-glycero-3-phosphoethanolamine (n-C12:0) + Dodecanoate (n-C12:0) + H+ | periplasm | - | - | -
Phospholipase A1 (phosphatidylethanolamine, n-C14:0) (periplasm) | H2O + Phosphatidylethanolamine (ditetradecanoyl, n-C14:0) -> 2-Acyl-sn-glycero-3-phosphoethanolamine (n-C14:0) + H+ + Tetradecanoate (n-C14:0) | periplasm | - | - | -
Phospholipase A1 (phosphatidylethanolamine, n-C16:0) (periplasm) | H2O + Phosphatidylethanolamine (dihexadecanoyl, n-C16:0) -> 2-Acyl-sn-glycero-3-phosphoethanolamine (n-C16:0) + H+ + Hexadecanoate (n-C16:0) | periplasm | 3.1.1.32 | - | -
Phospholipase A1 (phosphatidylethanolamine, n-C16:1) (periplasm) | H2O + Phosphatidylethanolamine (dihexadec-9enoyl, n-C16:1) -> 2-Acyl-sn-glycero-3-phosphoethanolamine (n-C16:1) + H+ + Hexadecenoate (n-C16:1) | periplasm | - | - | -
Phospholipase A1 (phosphatidylethanolamine, n-C18:0) (periplasm) | H2O + Phosphatidylethanolamine (dioctadecanoyl, n-C18:0) -> 2-Acyl-sn-glycero-3-phosphoethanolamine (n-C18:0) + H+ + Octadecanoate (n-C18:0) | periplasm | 3.1.1.32 | - | -
Phospholipase A1 (phosphatidylethanolamine, n-C18:1) (periplasm) | H2O + Phosphatidylethanolamine (dioctadec-11-enoyl, n-C18:1) -> 2-Acyl-sn-glycero-3-phosphoethanolamine (n-C18:1) + H+ + Octadecenoate (n-C18:1) | periplasm | - | - | -
Phospholipase A1 (phosphatidylglycerol, n-C12:0) (periplasm) | H2O + Phosphatidylglycerol (didodecanoyl, n-C12:0) -> 2-Acyl-sn-glycero-3-phosphoglycerol (n-C12:0) + Dodecanoate (n-C12:0) + H+ | periplasm | - | - | -
Phospholipase A1 (phosphatidylglycerol, n-C14:0) (periplasm) | H2O + Phosphatidylglycerol (ditetradecanoyl, n-C14:0) -> 2-Acyl-sn-glycero-3-phosphoglycerol (n-C14:0) + H+ + Tetradecanoate (n-C14:0) | periplasm | - | - | -
Phospholipase A1 (phosphatidylglycerol, n-C14:1) (periplasm) | H2O + Phosphatidylglycerol (ditetradec-7-enoyl, n-C14:1) -> 2-Acyl-sn-glycero-3-phosphoglycerol (n-C14:1) + H+ + Tetradecenoate (n-C14:1) | periplasm | - | - | -
Phospholipase A1 (phosphatidylglycerol, n-C16:0) (periplasm) | H2O + Phosphatidylglycerol (dihexadecanoyl, n-C16:0) -> 2-Acyl-sn-glycero-3-phosphoglycerol (n-C16:0) + H+ + Hexadecanoate (n-C16:0) | periplasm | - | - | -
Phospholipase A1 (phosphatidylglycerol, n-C16:1) (periplasm) | H2O + Phosphatidylglycerol (dihexadec-9-enoyl, n-C16:1) -> 2-Acyl-sn-glycero-3-phosphoglycerol (n-C16:1) + H+ + Hexadecenoate (n-C16:1) | periplasm | - | - | -
Phospholipase A1 (phosphatidylglycerol, n-C18:0) (periplasm) | H2O + Phosphatidylglycerol (dioctadecanoyl, n-C18:0) -> 2-Acyl-sn-glycero-3-phosphoglycerol (n-C18:0) + H+ + Octadecanoate (n-C18:0) | periplasm | - | - | -
Phospholipase A1 (phosphatidylglycerol, n-C18:1) (periplasm) | H2O + Phosphatidylglycerol (dioctadec-11-enoyl, n-C18:1) -> 2-Acyl-sn-glycero-3-phosphoglycerol (n-C18:1) + H+ + Octadecenoate (n-C18:1) | periplasm | - | - | -
Sulfite reductase | 5 H+ + 3 NADH + Sulfite -> 3 H2O + Hydrogen sulfide + 3 NAD+ | cytosol | - | - | -

Subsystem: Glycerophospholipid metabolism